Target: Bet1
Organism: Rattus norvegicus (translated from human by orthology)
Identifier: A0A8I6ANQ2

Regulation collected from pathway and interaction resources:
- Binding partners, no direction known: Gosr2 [HINT, HuRI, IntAct; PMID 29568061, 33961781, 35271311, 32296183]; Stx5 [HINT, HPRD; PMID 29568061, 33961781, 9094723]; Ushbp1 [HPRD, InnateDB, SPIKE; PMID 16189514, 16713569]